Organism: Paraburkholderia sartisoli. Proteins placed by automatic annotation (unreviewed entries).

Member: D-alanine--D-alanine ligase (EC 6.3.2.4). Genes: ddl (SAMN05192564_11418, A0A1H4HTY9)
  2 D-alanine + ATP = D-alanyl-D-alanine + ADP + phosphate + H(+) [RHEA:11224]
Member: UDP-N-acetylmuramate dehydrogenase (EC 1.3.1.98). Genes: murB (SAMN05192564_101431, A0A1H3YSE8)
  UDP-N-acetyl-alpha-D-muramate + NADP(+) = UDP-N-acetyl-3-O-(1-carboxyvinyl)-alpha-D-glucosamine + NADPH + H(+) [RHEA:12248]
Member: glutamate racemase (EC 5.1.1.3). Genes: murI (SAMN05192564_103504, A0A1H4ENV8)
  L-glutamate = D-glutamate [RHEA:12813]
Member: UDP-N-acetylmuramoyl-L-alanine--D-glutamate ligase (EC 6.3.2.9). Genes: murD (SAMN05192564_11414, A0A1H4HSP9)
  UDP-N-acetyl-alpha-D-muramoyl-L-alanine + D-glutamate + ATP = UDP-N-acetyl-alpha-D-muramoyl-L-alanyl-D-glutamate + ADP + phosphate + H(+) [RHEA:16429]
Member: UDP-N-acetylglucosamine 1-carboxyvinyltransferase (EC 2.5.1.7). Genes: murA (SAMN05192564_11072, A0A1H4HKK2)
  phosphoenolpyruvate + UDP-N-acetyl-alpha-D-glucosamine = UDP-N-acetyl-3-O-(1-carboxyvinyl)-alpha-D-glucosamine + phosphate [RHEA:18681]
Member: UDP-N-acetylmuramate--L-alanine ligase (EC 6.3.2.8). Genes: murC (SAMN05192564_11417, A0A1H4HRR5)
  UDP-N-acetyl-alpha-D-muramate + L-alanine + ATP = UDP-N-acetyl-alpha-D-muramoyl-L-alanine + ADP + phosphate + H(+) [RHEA:23372]
Member: UDP-N-acetylmuramoyl-L-alanyl-D-glutamate--2,6-diaminopimelate ligase (EC 6.3.2.13). Genes: murE (SAMN05192564_11411, A0A1H4HRV0)
  UDP-N-acetyl-alpha-D-muramoyl-L-alanyl-D-glutamate + meso-2,6-diaminopimelate + ATP = UDP-N-acetyl-alpha-D-muramoyl-L-alanyl-gamma-D-glutamyl-meso-2,6-diaminopimelate + ADP + phosphate + H(+) [RHEA:23676]
Member: peptidoglycan glycosyltransferase (EC 2.4.99.28). Genes: mrdB (SAMN05192564_10550, A0A1H4FUD9), SAMN05192564_107214 (A0A1H4H4K8), SAMN05192564_11043 (A0A1H4HKT3), SAMN05192564_11150 (A0A1H4HML2), ftsW (SAMN05192564_11415, A0A1H4HRY4), mtgA (SAMN05192564_11471, A0A1H4HS59)
  [GlcNAc-(1->4)-Mur2Ac(oyl-L-Ala-gamma-D-Glu-L-Lys-D-Ala-D-Ala)](n)-di-trans,octa-cis-undecaprenyl diphosphate + beta-D-GlcNAc-(1->4)-Mur2Ac(oyl-L-Ala-gamma-D-Glu-L-Lys-D-Ala-D-Ala)-di-trans,octa-cis-undecaprenyl diphosphate = [GlcNAc-(1->4)-Mur2Ac(oyl-L-Ala-gamma-D-Glu-L-Lys-D-Ala-D-Ala)](n+1)-di-trans,octa-cis-undecaprenyl diphosphate + di-trans,octa-cis-undecaprenyl diphosphate + H(+) [RHEA:23708]
Member: UDP-N-acetylmuramoyl-tripeptide--D-alanyl-D-alanine ligase (EC 6.3.2.10). Genes: murF (SAMN05192564_11412, A0A1H4HSN2)
  D-alanyl-D-alanine + UDP-N-acetyl-alpha-D-muramoyl-L-alanyl-gamma-D-glutamyl-meso-2,6-diaminopimelate + ATP = UDP-N-acetyl-alpha-D-muramoyl-L-alanyl-gamma-D-glutamyl-meso-2,6-diaminopimeloyl-D-alanyl-D-alanine + ADP + phosphate + H(+) [RHEA:28374]
Member: phospho-N-acetylmuramoyl-pentapeptide-transferase (EC 2.7.8.13). Genes: mraY (SAMN05192564_11413, A0A1H4HRK3)
  UDP-N-acetyl-alpha-D-muramoyl-L-alanyl-gamma-D-glutamyl-meso-2,6-diaminopimeloyl-D-alanyl-D-alanine + di-trans,octa-cis-undecaprenyl phosphate = di-trans,octa-cis-undecaprenyl diphospho-N-acetyl-alpha-D-muramoyl-L-alanyl-D-glutamyl-meso-2,6-diaminopimeloyl-D-alanyl-D-alanine + UMP [RHEA:28386]
Member: undecaprenyldiphospho-muramoylpentapeptide beta-N-acetylglucosaminyltransferase (EC 2.4.1.227). Genes: murG (SAMN05192564_11416, A0A1H4HRP1)
  di-trans,octa-cis-undecaprenyl diphospho-N-acetyl-alpha-D-muramoyl-L-alanyl-D-glutamyl-meso-2,6-diaminopimeloyl-D-alanyl-D-alanine + UDP-N-acetyl-alpha-D-glucosamine = di-trans,octa-cis-undecaprenyl diphospho-[N-acetyl-alpha-D-glucosaminyl-(1->4)]-N-acetyl-alpha-D-muramoyl-L-alanyl-D-glutamyl-meso-2,6-diaminopimeloyl-D-alanyl-D-alanine + UDP + H(+) [RHEA:31227]
Other members. Genes: SAMN05192564_101142 (A0A1H3Y589), murJ (SAMN05192564_101436, A0A1H3YUA7), mrdA (SAMN05192564_10549, A0A1H4FSF9), ftsI (SAMN05192564_10791, A0A1H4H1X9), ftsI (SAMN05192564_11410, A0A1H4HS11)

Pathway: peptidoglycan biosynthesis (cell wall biogenesis) in Paraburkholderia sartisoli.
